# DNA replication - Candidatus Electrothrix scaldis
KEGG pathway esd03030
Organism: Candidatus Electrothrix scaldis (Prokaryotes > Bacteria > Thermodesulfobacteriota > Electrothrix)
Derived from the reference map by orthology, which does not show that the pathway is active here.
Class: Genetic Information Processing > Replication and repair

## Genes
SD837_04305: 3'-5' exonuclease [K02342; EC 2.7.7.7]
dnaE (SD837_03830): (GenBank) DNA polymerase III subunit alpha [K02337; EC 2.7.7.7]
dnaX (SD837_04135): (GenBank) DNA polymerase III subunit gamma/tau [K02343; EC 2.7.7.7]
holB (SD837_04320): (GenBank) DNA polymerase III subunit delta' [K02341; EC 2.7.7.7]
dnaN (SD837_02750): (GenBank) DNA polymerase III subunit beta [K02338; EC 2.7.7.7]
dnaB (SD837_06475): (GenBank) replicative DNA helicase [K02314; EC 5.6.2.3]
dnaG (SD837_18500): (GenBank) DNA primase [K02316; EC 2.7.7.101]
SD837_17820: single-stranded DNA-binding protein [K03111]
SD837_05145: ribonuclease HI family protein [K03469; EC 3.1.26.4]
SD837_07695: ribonuclease HII [K03470; EC 3.1.26.4]
polA (SD837_01250): (GenBank) DNA polymerase I [K02335; EC 2.7.7.7]
ligA (SD837_03050): (GenBank) NAD-dependent DNA ligase LigA [K01972; EC 6.5.1.2]
